Organism: Vanilla planifolia
Source: MapMan bin assignment (PLAZA 5.0)

Core components (9):
HPP92_010178 HPP92_010206 HPP92_010246 HPP92_017519 HPP92_017547 HPP92_020485 HPP92_020489 HPP92_020490 HPP92_026866

Associated factors (14):
HPP92_026981, HPP92_011650, HPP92_001203, HPP92_003729, HPP92_011889, HPP92_003059, HPP92_013835, HPP92_011445, HPP92_005769, HPP92_009651, HPP92_014068, HPP92_015414, HPP92_009652, HPP92_012710

MapMan bin: Chromatin organisation > post-translational histone modification > PRC1 bifunctional histone ubiquitination and methylation reader complex
Identifier: 12.3.6
Parent bin: Chromatin organisation > post-translational histone modification
Child terms with annotated genes: Chromatin organisation > post-translational histone modification > PRC1 bifunctional histone ubiquitination and methylation reader complex > core components (9); Chromatin organisation > post-translational histone modification > PRC1 bifunctional histone ubiquitination and methylation reader complex > associated factors (14)
